# Protein modification > phosphorylation (part 1 of 2)

Organism: Calamus simplicifolius
Source: MapMan bin assignment (PLAZA 5.0)

Protein modification > phosphorylation > TKL protein kinase superfamily (670):
CALSI_Maker00000128, CALSI_Maker00000180, CALSI_Maker00000428, CALSI_Maker00000442, CALSI_Maker00000518, CALSI_Maker00000812, CALSI_Maker00000875, CALSI_Maker00000931, CALSI_Maker00000981, CALSI_Maker00001097, CALSI_Maker00001126, CALSI_Maker00001133, CALSI_Maker00001205, CALSI_Maker00001442, CALSI_Maker00001460, CALSI_Maker00001839, CALSI_Maker00001963, CALSI_Maker00002152, CALSI_Maker00002193, CALSI_Maker00002194, CALSI_Maker00002219, CALSI_Maker00002348, CALSI_Maker00002371, CALSI_Maker00002380, CALSI_Maker00002769,
CALSI_Maker00002776, CALSI_Maker00002922, CALSI_Maker00003018, CALSI_Maker00003072, CALSI_Maker00003076, CALSI_Maker00003110, CALSI_Maker00003267, CALSI_Maker00003549, CALSI_Maker00003563, CALSI_Maker00003586, CALSI_Maker00003646, CALSI_Maker00003721, CALSI_Maker00003764, CALSI_Maker00003824, CALSI_Maker00003855, CALSI_Maker00003972, CALSI_Maker00003998, CALSI_Maker00004066, CALSI_Maker00004079, CALSI_Maker00004099, CALSI_Maker00004254, CALSI_Maker00004416, CALSI_Maker00004419, CALSI_Maker00004421, CALSI_Maker00004540,
CALSI_Maker00004563, CALSI_Maker00004873, CALSI_Maker00004897, CALSI_Maker00004931, CALSI_Maker00005006, CALSI_Maker00005061, CALSI_Maker00005097, CALSI_Maker00005105, CALSI_Maker00005111, CALSI_Maker00005204, CALSI_Maker00005209, CALSI_Maker00005211, CALSI_Maker00005239, CALSI_Maker00005352, CALSI_Maker00005368, CALSI_Maker00005392, CALSI_Maker00005395, CALSI_Maker00005400, CALSI_Maker00005404, CALSI_Maker00005435, CALSI_Maker00005494, CALSI_Maker00005498, CALSI_Maker00005500, CALSI_Maker00005503, CALSI_Maker00005506,
CALSI_Maker00005507, CALSI_Maker00005508, CALSI_Maker00005580, CALSI_Maker00005648, CALSI_Maker00005661, CALSI_Maker00005666, CALSI_Maker00005702, CALSI_Maker00005710, CALSI_Maker00005711, CALSI_Maker00005713, CALSI_Maker00005744, CALSI_Maker00005759, CALSI_Maker00005785, CALSI_Maker00005849, CALSI_Maker00005886, CALSI_Maker00005952, CALSI_Maker00005959, CALSI_Maker00006087, CALSI_Maker00006272, CALSI_Maker00006290, CALSI_Maker00006394, CALSI_Maker00006468, CALSI_Maker00006571, CALSI_Maker00006697, CALSI_Maker00006803,
CALSI_Maker00006912, CALSI_Maker00006913, CALSI_Maker00006993, CALSI_Maker00007115, CALSI_Maker00007130, CALSI_Maker00007131, CALSI_Maker00007139, CALSI_Maker00007148, CALSI_Maker00007150, CALSI_Maker00007160, CALSI_Maker00007165, CALSI_Maker00007206, CALSI_Maker00007318, CALSI_Maker00007505, CALSI_Maker00007762, CALSI_Maker00007786, CALSI_Maker00007802, CALSI_Maker00007813, CALSI_Maker00007980, CALSI_Maker00008228, CALSI_Maker00008289, CALSI_Maker00008365, CALSI_Maker00008387, CALSI_Maker00008423, CALSI_Maker00008658,
CALSI_Maker00008734, CALSI_Maker00008933, CALSI_Maker00009433, CALSI_Maker00009491, CALSI_Maker00009665, CALSI_Maker00009733, CALSI_Maker00009744, CALSI_Maker00009813, CALSI_Maker00009814, CALSI_Maker00010092, CALSI_Maker00010219, CALSI_Maker00010243, CALSI_Maker00010408, CALSI_Maker00010450, CALSI_Maker00010505, CALSI_Maker00010528, CALSI_Maker00010628, CALSI_Maker00010649, CALSI_Maker00010765, CALSI_Maker00010773, CALSI_Maker00010874, CALSI_Maker00010880, CALSI_Maker00010981, CALSI_Maker00010984, CALSI_Maker00011184,
CALSI_Maker00011244, CALSI_Maker00011299, CALSI_Maker00011359, CALSI_Maker00011736, CALSI_Maker00011923, CALSI_Maker00012104, CALSI_Maker00012119, CALSI_Maker00012169, CALSI_Maker00012273, CALSI_Maker00012284, CALSI_Maker00012328, CALSI_Maker00012347, CALSI_Maker00012457, CALSI_Maker00012515, CALSI_Maker00012733, CALSI_Maker00012768, CALSI_Maker00012819, CALSI_Maker00012916, CALSI_Maker00012957, CALSI_Maker00012970, CALSI_Maker00013305, CALSI_Maker00013709, CALSI_Maker00013777, CALSI_Maker00013904, CALSI_Maker00013946,
CALSI_Maker00014083, CALSI_Maker00014092, CALSI_Maker00014095, CALSI_Maker00014188, CALSI_Maker00014285, CALSI_Maker00014455, CALSI_Maker00014471, CALSI_Maker00014472, CALSI_Maker00014547, CALSI_Maker00014650, CALSI_Maker00014717, CALSI_Maker00014842, CALSI_Maker00014876, CALSI_Maker00014879, CALSI_Maker00015051, CALSI_Maker00015283, CALSI_Maker00015355, CALSI_Maker00015413, CALSI_Maker00015490, CALSI_Maker00015491, CALSI_Maker00015569, CALSI_Maker00015926, CALSI_Maker00016113, CALSI_Maker00016116, CALSI_Maker00016118,
CALSI_Maker00016179, CALSI_Maker00016202, CALSI_Maker00016245, CALSI_Maker00016246, CALSI_Maker00016250, CALSI_Maker00016282, CALSI_Maker00016340, CALSI_Maker00016348, CALSI_Maker00016448, CALSI_Maker00016507, CALSI_Maker00016555, CALSI_Maker00016690, CALSI_Maker00016730, CALSI_Maker00016794, CALSI_Maker00017075, CALSI_Maker00017091, CALSI_Maker00017315, CALSI_Maker00017630, CALSI_Maker00017660, CALSI_Maker00017662, CALSI_Maker00017666, CALSI_Maker00018130, CALSI_Maker00018195, CALSI_Maker00018199, CALSI_Maker00018237,
CALSI_Maker00018334, CALSI_Maker00018477, CALSI_Maker00018737, CALSI_Maker00018750, CALSI_Maker00018751, CALSI_Maker00018753, CALSI_Maker00018768, CALSI_Maker00018782, CALSI_Maker00018965, CALSI_Maker00018972, CALSI_Maker00018986, CALSI_Maker00019010, CALSI_Maker00019020, CALSI_Maker00019062, CALSI_Maker00019091, CALSI_Maker00019211, CALSI_Maker00019257, CALSI_Maker00019365, CALSI_Maker00019453, CALSI_Maker00019498, CALSI_Maker00019505, CALSI_Maker00019520, CALSI_Maker00019546, CALSI_Maker00019562, CALSI_Maker00019564,
CALSI_Maker00019565, CALSI_Maker00019566, CALSI_Maker00019724, CALSI_Maker00019822, CALSI_Maker00019875, CALSI_Maker00019980, CALSI_Maker00019982, CALSI_Maker00020046, CALSI_Maker00020074, CALSI_Maker00020077, CALSI_Maker00020237, CALSI_Maker00020245, CALSI_Maker00020258, CALSI_Maker00020278, CALSI_Maker00020608, CALSI_Maker00020692, CALSI_Maker00020773, CALSI_Maker00020786, CALSI_Maker00020843, CALSI_Maker00021193, CALSI_Maker00021194, CALSI_Maker00021261, CALSI_Maker00021650, CALSI_Maker00021947, CALSI_Maker00022035,
CALSI_Maker00022051, CALSI_Maker00022098, CALSI_Maker00022135, CALSI_Maker00022174, CALSI_Maker00022211, CALSI_Maker00022251, CALSI_Maker00022312, CALSI_Maker00022330, CALSI_Maker00022361, CALSI_Maker00022427, CALSI_Maker00022428, CALSI_Maker00022514, CALSI_Maker00022617, CALSI_Maker00022665, CALSI_Maker00022732, CALSI_Maker00022743, CALSI_Maker00022745, CALSI_Maker00022913, CALSI_Maker00022954, CALSI_Maker00022974, CALSI_Maker00023063, CALSI_Maker00023210, CALSI_Maker00023228, CALSI_Maker00023294, CALSI_Maker00023430,
CALSI_Maker00023469, CALSI_Maker00023493, CALSI_Maker00023505, CALSI_Maker00023582, CALSI_Maker00023620, CALSI_Maker00023639, CALSI_Maker00023726, CALSI_Maker00023775, CALSI_Maker00023809, CALSI_Maker00023885, CALSI_Maker00023890, CALSI_Maker00023899, CALSI_Maker00024025, CALSI_Maker00024080, CALSI_Maker00024086, CALSI_Maker00024102, CALSI_Maker00024177, CALSI_Maker00024199, CALSI_Maker00024220, CALSI_Maker00024244, CALSI_Maker00024259, CALSI_Maker00024346, CALSI_Maker00024347, CALSI_Maker00024373, CALSI_Maker00024397,
CALSI_Maker00024590, CALSI_Maker00024708, CALSI_Maker00024782, CALSI_Maker00025004, CALSI_Maker00025085, CALSI_Maker00025161, CALSI_Maker00025275, CALSI_Maker00025280, CALSI_Maker00025295, CALSI_Maker00025359, CALSI_Maker00025507, CALSI_Maker00025726, CALSI_Maker00025795, CALSI_Maker00025823, CALSI_Maker00025903, CALSI_Maker00026015, CALSI_Maker00026159, CALSI_Maker00026162, CALSI_Maker00026165, CALSI_Maker00026236, CALSI_Maker00026310, CALSI_Maker00026408, CALSI_Maker00026445, CALSI_Maker00026734, CALSI_Maker00026865,
CALSI_Maker00026888, CALSI_Maker00026897, CALSI_Maker00027000, CALSI_Maker00027009, CALSI_Maker00027043, CALSI_Maker00027071, CALSI_Maker00027457, CALSI_Maker00027476, CALSI_Maker00027505, CALSI_Maker00027511, CALSI_Maker00027686, CALSI_Maker00027760, CALSI_Maker00027801, CALSI_Maker00028024, CALSI_Maker00028173, CALSI_Maker00028191, CALSI_Maker00028220, CALSI_Maker00028549, CALSI_Maker00028614, CALSI_Maker00028646, CALSI_Maker00028661, CALSI_Maker00028727, CALSI_Maker00028780, CALSI_Maker00029064, CALSI_Maker00029079,
CALSI_Maker00029207, CALSI_Maker00029218, CALSI_Maker00029230, CALSI_Maker00029272, CALSI_Maker00029282, CALSI_Maker00029287, CALSI_Maker00029341, CALSI_Maker00029345, CALSI_Maker00029516, CALSI_Maker00029603, CALSI_Maker00029686, CALSI_Maker00029944, CALSI_Maker00030045, CALSI_Maker00030089, CALSI_Maker00030133, CALSI_Maker00030147, CALSI_Maker00030209, CALSI_Maker00030361, CALSI_Maker00030373, CALSI_Maker00030513, CALSI_Maker00030553, CALSI_Maker00030571, CALSI_Maker00030663, CALSI_Maker00030722, CALSI_Maker00030807,
CALSI_Maker00030891, CALSI_Maker00030948, CALSI_Maker00030960, CALSI_Maker00030962, CALSI_Maker00030969, CALSI_Maker00030972, CALSI_Maker00030974, CALSI_Maker00031053, CALSI_Maker00031060, CALSI_Maker00031096, CALSI_Maker00031140, CALSI_Maker00031192, CALSI_Maker00031494, CALSI_Maker00031587, CALSI_Maker00031623, CALSI_Maker00031682, CALSI_Maker00031728, CALSI_Maker00031880, CALSI_Maker00032102, CALSI_Maker00032116, CALSI_Maker00032347, CALSI_Maker00032598, CALSI_Maker00032663, CALSI_Maker00032819, CALSI_Maker00032824,
CALSI_Maker00032941, CALSI_Maker00032978, CALSI_Maker00033120, CALSI_Maker00033282, CALSI_Maker00033341, CALSI_Maker00033392, CALSI_Maker00033484, CALSI_Maker00033540, CALSI_Maker00033711, CALSI_Maker00033778, CALSI_Maker00034047, CALSI_Maker00034049, CALSI_Maker00034082, CALSI_Maker00034299, CALSI_Maker00034306, CALSI_Maker00034628, CALSI_Maker00034638, CALSI_Maker00034677, CALSI_Maker00034771, CALSI_Maker00034852, CALSI_Maker00034878, CALSI_Maker00034895, CALSI_Maker00034940, CALSI_Maker00034990, CALSI_Maker00035001,
CALSI_Maker00035097, CALSI_Maker00035133, CALSI_Maker00035220, CALSI_Maker00035424, CALSI_Maker00035477, CALSI_Maker00035573, CALSI_Maker00035581, CALSI_Maker00035710, CALSI_Maker00035723, CALSI_Maker00035740, CALSI_Maker00035752, CALSI_Maker00035786, CALSI_Maker00036004, CALSI_Maker00036019, CALSI_Maker00036098, CALSI_Maker00036159, CALSI_Maker00036267, CALSI_Maker00036273, CALSI_Maker00036278, CALSI_Maker00036545, CALSI_Maker00036722, CALSI_Maker00036874, CALSI_Maker00036912, CALSI_Maker00036920, CALSI_Maker00036946,
CALSI_Maker00036957, CALSI_Maker00036970, CALSI_Maker00036973, CALSI_Maker00037022, CALSI_Maker00037052, CALSI_Maker00037054, CALSI_Maker00037060, CALSI_Maker00037174, CALSI_Maker00037296, CALSI_Maker00037338, CALSI_Maker00037483, CALSI_Maker00037509, CALSI_Maker00037593, CALSI_Maker00037597, CALSI_Maker00037600, CALSI_Maker00037602, CALSI_Maker00037610, CALSI_Maker00037657, CALSI_Maker00037677, CALSI_Maker00037685, CALSI_Maker00037687, CALSI_Maker00037730, CALSI_Maker00037752, CALSI_Maker00037838, CALSI_Maker00037901,
CALSI_Maker00038020, CALSI_Maker00038070, CALSI_Maker00038075, CALSI_Maker00038098, CALSI_Maker00038152, CALSI_Maker00038175, CALSI_Maker00038180, CALSI_Maker00038345, CALSI_Maker00038365, CALSI_Maker00038466, CALSI_Maker00038671, CALSI_Maker00038870, CALSI_Maker00038889, CALSI_Maker00038892, CALSI_Maker00039053, CALSI_Maker00039055, CALSI_Maker00039097, CALSI_Maker00039306, CALSI_Maker00039360, CALSI_Maker00039425, CALSI_Maker00039504, CALSI_Maker00039517, CALSI_Maker00039523, CALSI_Maker00039581, CALSI_Maker00039582,
CALSI_Maker00039595, CALSI_Maker00039666, CALSI_Maker00039834, CALSI_Maker00039882, CALSI_Maker00040143, CALSI_Maker00040278, CALSI_Maker00040438, CALSI_Maker00040455, CALSI_Maker00040468, CALSI_Maker00040471, CALSI_Maker00040491, CALSI_Maker00040566, CALSI_Maker00040765, CALSI_Maker00040787, CALSI_Maker00040882, CALSI_Maker00040890, CALSI_Maker00040891, CALSI_Maker00040895, CALSI_Maker00040943, CALSI_Maker00040983, CALSI_Maker00041140, CALSI_Maker00041225, CALSI_Maker00041226, CALSI_Maker00041241, CALSI_Maker00041344,
CALSI_Maker00041419, CALSI_Maker00041455, CALSI_Maker00041659, CALSI_Maker00041825, CALSI_Maker00041891, CALSI_Maker00041905, CALSI_Maker00041937, CALSI_Maker00042114, CALSI_Maker00042125, CALSI_Maker00042166, CALSI_Maker00042313, CALSI_Maker00042322, CALSI_Maker00042338, CALSI_Maker00042636, CALSI_Maker00042714, CALSI_Maker00043127, CALSI_Maker00043172, CALSI_Maker00043206, CALSI_Maker00043412, CALSI_Maker00043467, CALSI_Maker00043470, CALSI_Maker00043476, CALSI_Maker00043703, CALSI_Maker00043747, CALSI_Maker00044087,
CALSI_Maker00044117, CALSI_Maker00044245, CALSI_Maker00044255, CALSI_Maker00044279, CALSI_Maker00044296, CALSI_Maker00044310, CALSI_Maker00044311, CALSI_Maker00044313, CALSI_Maker00044323, CALSI_Maker00044380, CALSI_Maker00044425, CALSI_Maker00044770, CALSI_Maker00044878, CALSI_Maker00045020, CALSI_Maker00045033, CALSI_Maker00045074, CALSI_Maker00045153, CALSI_Maker00045175, CALSI_Maker00045290, CALSI_Maker00045347, CALSI_Maker00045351, CALSI_Maker00045416, CALSI_Maker00045474, CALSI_Maker00045519, CALSI_Maker00045613,
CALSI_Maker00045661, CALSI_Maker00045783, CALSI_Maker00045798, CALSI_Maker00045805, CALSI_Maker00045954, CALSI_Maker00046932, CALSI_Maker00046965, CALSI_Maker00047071, CALSI_Maker00047091, CALSI_Maker00047158, CALSI_Maker00047247, CALSI_Maker00047311, CALSI_Maker00047355, CALSI_Maker00047381, CALSI_Maker00047403, CALSI_Maker00047464, CALSI_Maker00047471, CALSI_Maker00047505, CALSI_Maker00047647, CALSI_Maker00047662, CALSI_Maker00047666, CALSI_Maker00047686, CALSI_Maker00047723, CALSI_Maker00047757, CALSI_Maker00047779,
CALSI_Maker00047827, CALSI_Maker00047829, CALSI_Maker00048134, CALSI_Maker00048400, CALSI_Maker00048404, CALSI_Maker00048424, CALSI_Maker00048493, CALSI_Maker00048654, CALSI_Maker00048665, CALSI_Maker00048685, CALSI_Maker00048686, CALSI_Maker00048748, CALSI_Maker00048869, CALSI_Maker00048911, CALSI_Maker00048944, CALSI_Maker00049048, CALSI_Maker00049117, CALSI_Maker00049189, CALSI_Maker00049228, CALSI_Maker00049404, CALSI_Maker00049428, CALSI_Maker00049433, CALSI_Maker00049438, CALSI_Maker00049538, CALSI_Maker00049694

Identifier: 18.4
Parent bin: Protein modification
Child terms with annotated genes: Protein modification > phosphorylation > TKL protein kinase superfamily (670); Protein modification > phosphorylation > protein kinase (CDC7) (1); Protein modification > phosphorylation > protein kinase (Haspin) (3); Protein modification > phosphorylation > bifunctional protein kinase and mRNA endoribonuclease (IRE) (1); Protein modification > phosphorylation > protein kinase (NAK) (7); Protein modification > phosphorylation > protein kinase (NEK) (5); Protein modification > phosphorylation > protein kinase (SCY1) (1); Protein modification > phosphorylation > protein kinase (TTK) (1); Protein modification > phosphorylation > protein kinase (ULK) (9); Protein modification > phosphorylation > protein kinase (VPS15) (1); Protein modification > phosphorylation > protein kinase (WEE) (1); Protein modification > phosphorylation > STE protein kinase superfamily (46); Protein modification > phosphorylation > protein kinase (TLK) (1); Protein modification > phosphorylation > atypical protein kinase (RIO) (3); Protein modification > phosphorylation > atypical protein kinase (ABC1) (17); Protein modification > phosphorylation > bifunctional cGMP-dependent protein kinase and phosphatase (PKG) (1); Protein modification > phosphorylation > protein tyrosine phosphatase (PTP) superfamily (9); Protein modification > phosphorylation > protein serine/threonine phosphatase superfamily (140); Protein modification > phosphorylation > protein aspartate phosphatase superfamily (21); Protein modification > phosphorylation > protein dual-specifity phosphatase families (10); Protein modification > phosphorylation > CMGC protein kinase superfamily (107); Protein modification > phosphorylation > CK protein kinase superfamily (17); Protein modification > phosphorylation > CAMK protein kinase superfamily (93); Protein modification > phosphorylation > AGC protein kinase superfamily (32); Protein modification > phosphorylation > protein kinase (Aurora) (2); Protein modification > phosphorylation > protein kinase (BUB) (1); Protein modification > phosphorylation > protein kinase (BUD32) (2)
